Cellular respiration > oxidative phosphorylation > cytochrome c > cytochrome c protein
Triticum dicoccoides, MapMan bin assignment (PLAZA 5.0)

Identifier: 2.4.4.1
Parent bin: Cellular respiration > oxidative phosphorylation > cytochrome c

Genes assigned to this bin (4):
LOC119281879 TRIDC1AG039340 TRIDC1BG044720 TRIDC3AG057640
